Adenosylcobalamin biosynthesis in Anaerotalea alkaliphila

Class: Cofactor biosynthesis. Proteins placed by automatic annotation (unreviewed entries).

Sub-pathway: adenosylcobalamin from cob(II)yrinate a,c-diamide
Step 2 of 7: corrinoid adenosyltransferase (EC 2.5.1.17). Genes: GXN74_11640 (A0A7X5HXD6)
  2 cob(II)alamin + reduced [electron-transfer flavoprotein] + 2 ATP = 2 adenosylcob(III)alamin + 2 triphosphate + oxidized [electron-transfer flavoprotein] + 3 H(+) [RHEA:28671]
  2 cob(II)yrinate a,c diamide + reduced [electron-transfer flavoprotein] + 2 ATP = 2 adenosylcob(III)yrinate a,c-diamide + 2 triphosphate + oxidized [electron-transfer flavoprotein] + 3 H(+) [RHEA:11528]
Step 5 of 7: adenosylcobinamide-phosphate guanylyltransferase (EC 2.7.7.62); adenosylcobinamide kinase (EC 2.7.1.156). Genes: GXN74_11435 (A0A7X5HX93)
  adenosylcob(III)inamide phosphate + GTP + H(+) = adenosylcob(III)inamide-GDP + diphosphate [RHEA:22712]
  adenosylcob(III)inamide + ATP = adenosylcob(III)inamide phosphate + ADP + H(+) [RHEA:15769]
  adenosylcob(III)inamide + GTP = adenosylcob(III)inamide phosphate + GDP + H(+) [RHEA:15765]
Step 7 of 7: adenosylcobinamide-GDP ribazoletransferase (EC 2.7.8.26). Genes: cobS (GXN74_11430, A0A7X5HX97)
  alpha-ribazole 5'-phosphate + adenosylcob(III)inamide-GDP = adenosylcob(III)alamin 5'-phosphate + GMP + H(+) [RHEA:23560]
  alpha-ribazole + adenosylcob(III)inamide-GDP = adenosylcob(III)alamin + GMP + H(+) [RHEA:16049]

Not placed at a step:
Other members. Genes: cobD (GXN74_11415, A0A7X5HX88), GXN74_11395 (A0A7X5HX96), cobQ (GXN74_11405, A0A7X5HXB1), GXN74_11425 (A0A7X5HXJ7)
